Organism: Tarenaya hassleriana
Source: MapMan bin assignment (PLAZA 5.0)

Genes assigned to this bin (1):
- THA.LOC104799036

MapMan bin: Vesicle trafficking > post-Golgi trafficking > vesicle tethering > TRAPP-II complex-specific components > component TRS120/VAN4
Identifier: 22.3.4.6.1
Parent bin: Vesicle trafficking > post-Golgi trafficking > vesicle tethering > TRAPP-II complex-specific components
